Acetyl-CoA biosynthesis in Mesoplasma syrphidae

Class: Metabolic intermediate biosynthesis. Proteins placed by automatic annotation (unreviewed entries).

Sub-pathway: acetyl-CoA from acetate
Step 1 of 2: acetate kinase (EC 2.7.2.1). Genes: ackA (CXP39_00255, A0A2K9BQF4)
  acetate + ATP = acetyl phosphate + ADP [RHEA:11352]
